Nitrate assimilation

Organism: Chondrus crispus
Source: Plant Reactome R-CCR-1119291; GO: nitrate assimilation (GO:0042128)

Inferred computationally, by protein orthology, from the curated rice pathway; names of forms and residue numbers follow that pathway's proteins.

Parent pathway: Inorganic nutrients metabolism

Steps (the source gives no order):

Step 1. Formation of L-Gln from L-Glu in cytosol
Reaction: NH3 + ATP + L-Glu => ADP + L-Gln + Pi
Compartment: cytosol
Catalysed by: Homologues of glutamate-ammonia ligase, glutamine synthetase activity (EC 6.3.1.2)
Where:
  L-Glu = L-glutamate(1-)
  L-Gln = L-glutamine zwitterion
  Homologues of glutamate-ammonia ligase = any of CHC_T00005451001, CHC_T00010135001, CHC_T00005454001
Leads on, in another pathway, to: L-glutamine+2-oxaloglutarate+ 2 reduced ferredoxins->2 L-glutamate+2 oxidized ferredoxins (in Glutamate biosynthesis V)

Step 2. nitrate reductase (NADH)
Reaction: H+ + NADH + NO3- => H2O + NAD+ + Nitrite
Compartment: cytosol
Catalysed by: Homologues of nitrate reductase (LOC_OS02G53130), nitrate reductase (NADH) activity (EC 1.7.1.1)
Where:
  NO3- = nitrate
  Homologues of nitrate reductase (LOC_OS02G53130) = any of CHC_T00003369001, CHC_T00008899001

Participating genes (5): CHC_T00003369001, CHC_T00005451001, CHC_T00005454001, CHC_T00008899001, CHC_T00010135001